Glycerol fermentation in Penicilliopsis zonata CBS 506.65

Class: Polyol metabolism. Proteins placed by automatic annotation (unreviewed entries).

Sub-pathway: glycerone phosphate from glycerol (oxidative route)
Step 2 of 2: glycerone kinase (EC 2.7.1.29); triokinase (EC 2.7.1.28). Genes: ASPZODRAFT_156002 (A0A1L9SUW1)
  dihydroxyacetone + ATP = dihydroxyacetone phosphate + ADP + H(+) [RHEA:15773]
  D-glyceraldehyde + ATP = D-glyceraldehyde 3-phosphate + ADP + H(+) [RHEA:13941]
